MapMan bin: RNA processing > ribonuclease activities > RNA-dependent RNase P complex > component RPP30/POP2
Species: Acer truncatum
Database: MapMan bin assignment (PLAZA 5.0)
Identifier: 16.6.3.2
Parent bin: RNA processing > ribonuclease activities > RNA-dependent RNase P complex

Genes assigned to this bin (1):
- Atru.chr3.3782
